Organism: Galdieria sulphuraria
Source: MapMan bin assignment (Mercator4 X4, Ensembl Plants 39)

Alpha subunit (1):
Gasu_40880

MapMan bin: Redox homeostasis > chloroplast redox homeostasis > ferredoxin-dependent thioredoxin reductase (FTR) complex
Identifier: 10.5.1
Parent bin: Redox homeostasis > chloroplast redox homeostasis
Child terms with annotated genes: Redox homeostasis > chloroplast redox homeostasis > ferredoxin-dependent thioredoxin reductase (FTR) complex > alpha subunit (1)
